# Multi-process regulation > phosphatidylinositol and inositol phosphate system > degradation > 5-phosphatase activities > type-IV inositol-polyphosphate 5-phosphatase

Organism: Trifolium pratense
Source: MapMan bin assignment (PLAZA 5.0)

Genes assigned to this bin (1):
- TPR.G15733

Identifier: 27.5.2.4.3
Parent bin: Multi-process regulation > phosphatidylinositol and inositol phosphate system > degradation > 5-phosphatase activities
